A KEGG organism pathway
Organism: Mycoplasmopsis verecunda (Prokaryotes > Bacteria > Mycoplasmatota > Mycoplasmopsis)
Genes are placed on KEGG's reference pathway by orthology. The organism may not use every step.

[Reactions]
  Acetyl phosphate <=> Acetate. ATP + Acetate <=> ADP + Acetyl phosphate (R00315, EC 2.7.2.1). Catalysed by acetate kinase: SAM46_00460.
  L-Cysteate => Taurine. L-Cysteate <=> Taurine + CO2 (R01682, EC 4.1.1.15). Catalysed by glutamate decarboxylase: SAM46_03325.
  3-Sulfino-L-alanine => Hypotaurine. 3-Sulfino-L-alanine <=> Hypotaurine + CO2 (R02466, EC 4.1.1.15). Catalysed by glutamate decarboxylase: SAM46_03325.

The pathway described above: Taurine and hypotaurine metabolism - Mycoplasmopsis verecunda
KEGG pathway mver00430
Class: Metabolism > Metabolism of other amino acids
